Ubiquinone and other terpenoid-quinone biosynthesis - Salinimicrobium sp. 3283s
KEGG pathway sazs00130
Organism: Salinimicrobium sp. 3283s (Prokaryotes > Bacteria > Bacteroidota > Salinimicrobium)
Genes are placed on KEGG's reference pathway by orthology. The organism may not use every step.
Only part of this genome's gene assignments is listed here.
Class: Metabolism > Metabolism of cofactors and vitamins

Ubiquinone (UQ), also called coenzyme Q, and plastoquinone (PQ) are electron carriers in oxidative phosphorylation and photosynthesis, respectively. The quinoid nucleus of ubiquinone is derived from the shikimate pathway; 4-hydroxybenzoate is directly formed from chorismate in bacteria, while it can be formed from either chorismate or tyrosine in yeast. The following biosynthesis of terpenoid moiety involves reactions of prenylation, decarboxylation, and three hydroxylations alternating with three methylations. The order of these reactions are somewhat different between bacteria and yeast. Phylloquinone (vitamin K1), menaquinone (vitamin K2), and tocopherol (vitamin E) are fat-soluble vitamins. Phylloquinone is a compound present in all photosynthetic plants serving as a cofactor for photosystem I-mediated electron transport. Menaquinone is an obligatory component of the electron-transfer pathway in bacteria.

Menaquinone biosynthesis, chorismate (+ polyprenyl-PP) => menaquinol (module M00116, partly present)
1) Chorismate <=> Isochorismate. Reaction R01717.
2) Isochorismate => 2-Succinyl-5-enolpyruvyl-6-hydroxy-3-cyclohexene-1-carboxylate. Isochorismate + 2-Oxoglutarate <=> 2-Succinyl-5-enolpyruvyl-6-hydroxy-3-cyclohexene-1-carboxylate + CO2 (R08165, EC 2.2.1.9). Catalysed by 2-succinyl-5-enolpyruvyl-6-hydroxy-3-cyclohexene-1-carboxylate synthase: menD (VS868_13805).
3) 2-Succinyl-5-enolpyruvyl-6-hydroxy-3-cyclohexene-1-carboxylate => (1R,6R)-6-Hydroxy-2-succinylcyclohexa-2,4-diene-1-carboxylate. Reaction R08166.
4) (1R,6R)-6-Hydroxy-2-succinylcyclohexa-2,4-diene-1-carboxylate => 2-Succinylbenzoate. 2-Succinylbenzoate + H2O <=> (1R,6R)-6-Hydroxy-2-succinylcyclohexa-2,4-diene-1-carboxylate (R04031, EC 4.2.1.113). Catalysed by o-succinylbenzoate synthase: VS868_01335.
5) 2-Succinylbenzoate => 2-Succinylbenzoyl-CoA. Reaction R04030.
6) 2-Succinylbenzoyl-CoA <=> 1,4-Dihydroxy-2-naphthoyl-CoA. 2-Succinylbenzoyl-CoA <=> 1,4-Dihydroxy-2-naphthoyl-CoA + H2O (R07263, EC 4.1.3.36). Catalysed by naphthoate synthase: VS868_13820.
7) 1,4-Dihydroxy-2-naphthoyl-CoA => 1,4-Dihydroxy-2-naphthoate. Reaction R07262.
8) 1,4-Dihydroxy-2-naphthoate + all-trans-Polyprenyl diphosphate => Demethylmenaquinol. all-trans-Polyprenyl diphosphate + 1,4-Dihydroxy-2-naphthoate <=> Demethylmenaquinol + Diphosphate + CO2 (R10757, EC 2.5.1.74). Catalysed by 1,4-dihydroxy-2-naphthoate polyprenyltransferase: menA (VS868_01345).
9) Demethylmenaquinol => Menaquinol. Demethylmenaquinol + S-Adenosyl-L-methionine <=> Menaquinol + S-Adenosyl-L-homocysteine (R09736, EC 2.1.1.163). Catalysed by demethylmenaquinone methyltransferase / 2-methoxy-6-polyprenyl-1,4-benzoquinol methylase: ubiE (VS868_02490).

Further reactions
* 2-Methoxy-6-all-trans-polyprenyl-1,4-benzoquinol => 5-Methoxy-2-methyl-3-(all-trans-polyprenyl)benzene-1,4-diol. S-Adenosyl-L-methionine + 2-Methoxy-6-all-trans-polyprenyl-1,4-benzoquinol <=> S-Adenosyl-L-homocysteine + 5-Methoxy-2-methyl-3-(all-trans-polyprenyl)benzene-1,4-diol (R09737, EC 2.1.1.201). Catalysed by demethylmenaquinone methyltransferase / 2-methoxy-6-polyprenyl-1,4-benzoquinol methylase: ubiE.
* Phylloquinone => Phylloquinol. Phylloquinone + NADH + H+ <=> Phylloquinol + NAD+ (R03816, EC 1.6.5.2). Catalysed by NAD(P)H dehydrogenase (quinone): wrbA (VS868_01580).
* Menaquinone => Menaquinol. Menaquinone + H+ + NADH <=> Menaquinol + NAD+ (R02964, EC 1.6.5.2). Catalysed by NAD(P)H dehydrogenase (quinone): wrbA.
* 2-Polyprenyl-6-methoxy-1,4-benzoquinone + S-Adenosyl-L-methionine <=> 2-Polyprenyl-3-methyl-6-methoxy-1,4-benzoquinone + S-Adenosyl-L-homocysteine (R08774). Catalysed by demethylmenaquinone methyltransferase / 2-methoxy-6-polyprenyl-1,4-benzoquinol methylase: ubiE.
